Organism: Mycobacterium tuberculosis H37Rv, genome GCF_000195955.2 (Actinomycetota); 10 of 16 orthologous groups of one pathway present.

- RsmA, 16S rRNA A1518 and A1519 N6-dimethyltransferase RsmA/KsgA/DIM1 (COG0030; EC 2.1.1.182): Rv1010 (NP_215526.1, 317 aa), Rv1988 (NP_216504.1, 179 aa)
- RsmB, 16S rRNA C967 or C1407 C5-methylase, RsmB/RsmF family (COG0144; EC 2.1.1.176): Rv1407 (NP_215923.1, 457 aa)
- RsmD, 16S rRNA G966 N2-methylase RsmD (COG0742; EC 2.1.1.171): Rv2966c (NP_217482.1, 188 aa)
- RsmE, 16S rRNA U1498 N3-methylase RsmE (COG1385; EC 2.1.1.193): Rv2372c (NP_216888.1, 262 aa)
- RsmG, 16S rRNA G527 N7-methylase RsmG (COG0357; EC 2.1.1.170): Rv3919c (NP_218436.2, 224 aa)
- RmsH, 16S rRNA C1402 N4-methylase RsmH (COG0275; EC 2.1.1.199): Rv2165c (NP_216681.4, 396 aa)
- RsmI, 16S rRNA C1402 (ribose-2'-O) methylase RsmI (COG0313; EC 2.1.1.198): Rv1003 (NP_215519.1, 285 aa)
- RimM, 16S rRNA maturation factor RimM (COG0806): Rv2907c (NP_217423.1, 176 aa)
- RsuA, 16S rRNA U516 or 23S rRNA U2605 pseudouridylate synthase RsuA (COG1187; EC 5.4.99.19): Rv1711 (NP_216227.1, 254 aa)
- YbeY, 16S rRNA maturation RNase YbeY (COG0319): Rv2367c (NP_216883.1, 182 aa)
Not found in this genome: RsmC (COG2813), IMP4 (COG2136), Nop10 (COG2260), Tsr3 (COG2042), GAR1 (COG3277), RlmE (COG0293)

Pathway or system: 16S rRNA modification.
